Pathway: Citrate cycle (TCA cycle) - Methanimicrococcus hongohii
KEGG pathway mehf00020
Organism: Methanimicrococcus hongohii (Prokaryotes > Archaea > Methanobacteriota > Methanimicrococcus)
Genes are placed on KEGG's reference pathway by orthology. The organism may not use every step.
Only part of this genome's gene assignments is listed here.
Class: Metabolism > Carbohydrate metabolism

[Citrate cycle, first carbon oxidation, oxaloacetate => 2-oxoglutarate (module M00010, partly present)]
1. Oxaloacetate + Acetyl-CoA <=> Citrate. Citrate + CoA <=> Acetyl-CoA + H2O + Oxaloacetate (R00351, EC 2.3.3.5). Catalysed by 2-methylcitrate synthase: MmiHf6_11670.
2. Citrate <=> Isocitrate. Reaction R01325 then R01900 or R01324.
3. Isocitrate <=> 2-Oxoglutarate. Isocitrate + NAD+ <=> 2-Oxoglutarate + CO2 + NADH + H+ (R00709, EC 1.1.1.41). Catalysed by isocitrate dehydrogenase (NAD+): hicd_2 (MmiHf6_15750).

[Further reactions]
- Fumarate <=> (S)-Malate. (S)-Malate <=> Fumarate + H2O (R01082, EC 4.2.1.2). Catalysed by fumarate hydratase subunit alpha: ttdA (MmiHf6_00770); fumarate hydratase subunit beta: MmiHf6_00760.
- Pyruvate <=> Acetyl-CoA. 2 Reduced ferredoxin + Acetyl-CoA + CO2 + 2 H+ <=> 2 Oxidized ferredoxin + Pyruvate + CoA (R01196, EC 1.2.7.1). Catalysed by pyruvate ferredoxin oxidoreductase alpha subunit: padG (MmiHf6_12840); pyruvate ferredoxin oxidoreductase beta subunit: MmiHf6_12830; pyruvate ferredoxin oxidoreductase delta subunit: porD (MmiHf6_12850); pyruvate ferredoxin oxidoreductase gamma subunit: padE (MmiHf6_12860).
- Pyruvate => Oxaloacetate. ATP + Pyruvate + HCO3- <=> ADP + Orthophosphate + Oxaloacetate (R00344, EC 6.4.1.1). Catalysed by pyruvate carboxylase subunit A: accC (MmiHf6_15490); pyruvate carboxylase subunit B: oadA (MmiHf6_15480).

[Modules complete in this genome]
- Pyruvate oxidation, pyruvate => acetyl-CoA (M00307)
